MapMan bin: Solute transport > carrier-mediated transport > ZIP family > metal cation transporter (IAR)
Species: Glycine max
Database: MapMan bin assignment (PLAZA 5.0)
Identifier: 24.2.11.3
Parent bin: Solute transport > carrier-mediated transport > ZIP family

Genes assigned to this bin (2):
- LOC100786061 (IAA-alanine resistance protein 1)
- LOC100816483 (IAA-alanine resistance protein 1)
